# Caprolactam degradation - Kribbella qitaiheensis
KEGG pathway kqi00930
Organism: Kribbella qitaiheensis (Prokaryotes > Bacteria > Actinomycetota > Kribbella)
Derived from the reference map by orthology, which does not show that the pathway is active here.
Class: Metabolism > Xenobiotics biodegradation and metabolism

## Reactions
epsilon-Caprolactone => 6-Hydroxyhexanoic acid. epsilon-Caprolactone + H2O <=> 6-Hydroxyhexanoic acid (R03751, EC 3.1.1.17). Catalysed by gluconolactonase: F1D05_26935, F1D05_26940.
Adipate semialdehyde => Adipate. Adipate semialdehyde + NADP+ + H2O <=> Adipate + NADPH + H+ (R05099, EC 1.2.1.4). Catalysed by NADP-dependent aldehyde dehydrogenase: F1D05_17890.
5-Carboxy-2-pentenoyl-CoA => (3S)-3-Hydroxyadipyl-CoA. 5-Carboxy-2-pentenoyl-CoA + H2O <=> (3S)-3-Hydroxyadipyl-CoA (R06942, EC 4.2.1.17). Catalysed by enoyl-CoA hydratase: F1D05_07015; 3-hydroxyacyl-CoA dehydrogenase / enoyl-CoA hydratase / 3-hydroxybutyryl-CoA epimerase: F1D05_03505.
(3S)-3-Hydroxyadipyl-CoA => 3-Oxoadipyl-CoA. (3S)-3-Hydroxyadipyl-CoA + NAD+ <=> 3-Oxoadipyl-CoA + NADH + H+ (R06941, EC 1.1.1.35). Catalysed by 3-hydroxyacyl-CoA dehydrogenase / enoyl-CoA hydratase / 3-hydroxybutyryl-CoA epimerase: F1D05_03505.

## Compounds on the reference map, across all species
Cyclohexanone; Cyclohexylamine; Cyclohexanol; 2-Hydroxycyclohexan-1-one; N-(6-Aminohexanoyl)-6-aminohexanoate; epsilon-Caprolactone; 3-Oxoadipyl-CoA; 6-Aminohexanoate; Cyclohexylsulfamate; 6-Hydroxyhexan-6-olide; trans-1,2-Cyclohexanediol; 1,8-Diazacyclotetradecane-2,9-dione; Adipate semialdehyde; 6-Hydroxyhexanoic acid; Adipate; Cyclohexane-1,2-dione; epsilon-Caprolactam; Cyclohexane; N-Cyclohexylformamide; Cyclohexyl isocyanide; cis-1,2-Cyclohexanediol; Adipyl-CoA; 5-Carboxy-2-pentenoyl-CoA; (3S)-3-Hydroxyadipyl-CoA; [N-(6-Aminohexanoyl)]n; 6-Aminohexanoate cyclic oligomer

## Related pathways
Benzoate degradation
